Organism: Rahnella contaminans. Proteins placed by automatic annotation (unreviewed entries).

Sub-pathway: S-adenosylmethioninamine from S-adenosyl-L-methionine
Step 1 of 1: adenosylmethionine decarboxylase (EC 4.1.1.50). Genes: speD (GW579_10850, A0A6M2B3W8)
  S-adenosyl-L-methionine + H(+) = S-adenosyl 3-(methylsulfanyl)propylamine + CO2 [RHEA:15981]

Pathway: S-adenosylmethioninamine biosynthesis (amine and polyamine biosynthesis) in Rahnella contaminans.
